# RNA biosynthesis > RNA polymerase II-dependent transcription > transcription co-activation > SAGA complex > SPT recruitment module > component HAF/TAF1

Organism: Asparagus officinalis
Source: MapMan bin assignment (PLAZA 5.0)

Genes assigned to this bin (2):
- evm.TU.AsparagusV1_03.203.V1.1
- evm.TU.AsparagusV1_03.226.V1.1

Identifier: 15.3.4.3.3.4
Parent bin: RNA biosynthesis > RNA polymerase II-dependent transcription > transcription co-activation > SAGA complex > SPT recruitment module
